C5-Branched dibasic acid metabolism - Candidatus Parvibacillus calidus
KEGG pathway pcau00660
Organism: Candidatus Parvibacillus calidus (Prokaryotes > Bacteria > Bacteroidota > Parvibacillus)
Projected from a reference pathway through KEGG orthologs, so not all of it need apply to this organism.
Only part of this genome's gene assignments is listed here.
Class: Metabolism > Carbohydrate metabolism

## Reactions
* Pyruvate => (S)-2-Acetolactate. (S)-2-Acetolactate + CO2 <=> 2 Pyruvate (R00226, EC 2.2.1.6). Catalysed by acetolactate synthase I/II/III large subunit: ilvB (HWD63_12070); acetolactate synthase I/III small subunit: ilvN (HWD63_12065).
* Itaconate <=> Itaconyl-CoA. ATP + Itaconate + CoA <=> ADP + Orthophosphate + Itaconyl-CoA (R02404, EC 6.2.1.5). Catalysed by succinyl-CoA synthetase alpha subunit: sucD (HWD63_07735); succinyl-CoA synthetase beta subunit: sucC (HWD63_06485).
